Integrated stress response (ISR) signaling pathway - Akkermansia muciniphila
KEGG pathway amu04156
Organism: Akkermansia muciniphila (Prokaryotes > Bacteria > Verrucomicrobiota > Akkermansia)
Projected from a reference pathway through KEGG orthologs, so not all of it need apply to this organism.
Class: Cellular Processes > Cell growth and death

Genes
* Amuc_1406: molecular chaperone DnaK [K04043]
* Amuc_1408: chaperonin GroEL [K04077; EC 5.6.1.7]
